# Aminobenzoate degradation - Burkholderia diffusa
KEGG pathway bdf00627
Organism: Burkholderia diffusa (Prokaryotes > Bacteria > Betaproteobacteria > Burkholderia)
Derived from the reference map by orthology, which does not show that the pathway is active here.
Class: Metabolism > Xenobiotics biodegradation and metabolism

Anthranilate degradation, anthranilate => catechol (module M00637, complete in this genome):
(1) Anthranilate => Catechol. Anthranilate + Oxygen + NADH + H+ <=> Catechol + Ammonia + CO2 + NAD+ (R00823, EC 1.14.12.1). Catalysed by anthranilate 1,2-dioxygenase large subunit: WI26_17655; anthranilate 1,2-dioxygenase small subunit: WI26_17660; anthranilate 1,2-dioxygenase ferredoxin component: WI26_17665; anthranilate 1,2-dioxygenase ferredoxin reductase component: WI26_17670. Alternatively: Anthranilate + Oxygen + NADPH + H+ <=> Catechol + Ammonia + CO2 + NADP+ (R00825, EC 1.14.12.1). Catalysed by anthranilate 1,2-dioxygenase large subunit: WI26_17655; anthranilate 1,2-dioxygenase small subunit: WI26_17660; anthranilate 1,2-dioxygenase ferredoxin component: WI26_17665; anthranilate 1,2-dioxygenase ferredoxin reductase component: WI26_17670.

Further reactions:
* Benzoyl phosphate => Benzoate. Benzoyl phosphate + H2O <=> Benzoate + Orthophosphate (R01421, EC 3.6.1.7). Catalysed by acylphosphatase: WI26_26245.
* 4-Hydroxy-3-methoxy-benzaldehyde => Vanillate. 4-Hydroxy-3-methoxy-benzaldehyde + NAD+ + H2O <=> Vanillate + NADH + H+ (R05699, EC 1.2.1.67). Catalysed by vanillin dehydrogenase: WI26_26520.
* Vanillate => 3,4-Dihydroxybenzoate. Vanillate + Oxygen + NADH + H+ <=> 3,4-Dihydroxybenzoate + NAD+ + H2O + Formaldehyde (R05274, EC 1.14.13.82). Catalysed by vanillate monooxygenase: WI26_25000; vanillate monooxygenase ferredoxin subunit: WI26_25005.
* 4-Hydroxybenzaldehyde => 4-Hydroxybenzoate. 4-Hydroxybenzaldehyde + NAD+ + H2O <=> 4-Hydroxybenzoate + NADH + H+ (R01293, EC 1.2.1.28). Catalysed by benzaldehyde dehydrogenase (NAD): WI26_12480.
* 4-Hydroxyphenylglyoxylate => 4-Hydroxybenzaldehyde. 4-Hydroxyphenylglyoxylate <=> 4-Hydroxybenzaldehyde + CO2 (R02672, EC 4.1.1.7). Catalysed by benzoylformate decarboxylase: WI26_12485.
* alpha-Oxo-benzeneacetic acid => Benzaldehyde. alpha-Oxo-benzeneacetic acid <=> Benzaldehyde + CO2 (R01764, EC 4.1.1.7). Catalysed by benzoylformate decarboxylase: WI26_12485.
* Benzaldehyde => Benzoate. Benzaldehyde + NAD+ + H2O <=> Benzoate + NADH + H+ (R01419, EC 1.2.1.28). Catalysed by benzaldehyde dehydrogenase (NAD): WI26_12480.
* Phenol => 4-Hydroxybenzoate. 4-Hydroxybenzoate <=> Phenol + CO2 (R01238, EC 4.1.1.61). Catalysed by flavin prenyltransferase: WI26_02060.
* Crotonoyl-CoA => (S)-3-Hydroxybutanoyl-CoA. (S)-3-Hydroxybutanoyl-CoA <=> Crotonoyl-CoA + H2O (R03026, EC 4.2.1.17). Catalysed by enoyl-CoA hydratase: WI26_02245.
* Thiobenzamide => Thiobenzamide S-oxide. Thiobenzamide + Oxygen + NADPH + H+ <=> Thiobenzamide S-oxide + NADP+ + H2O (R07836, EC 1.14.13.-). Catalysed by monooxygenase: WI26_17150.
* Thiobenzamide S-oxide => Thiobenzamide S,S-dioxide. Thiobenzamide S-oxide + NADPH + H+ + Oxygen <=> Thiobenzamide S,S-dioxide + NADP+ + H2O (R07837, EC 1.14.13.-). Catalysed by monooxygenase: WI26_17150.
* Benzonitrile => Benzoate. Benzonitrile + 2 H2O <=> Benzoate + Ammonia (R05591, EC 3.5.5.1). Catalysed by nitrilase: WI26_03010.
* Benzamide => Benzoate. Benzamide + H2O <=> Benzoate + Ammonia (R05590, EC 3.5.1.4). Catalysed by amidase: WI26_00965, WI26_16730, WI26_22190.
* Gallate => (1E)-4-Oxobut-1-ene-1,2,4-tricarboxylate. Gallate + Oxygen <=> (1E)-4-Oxobut-1-ene-1,2,4-tricarboxylate (R09565, EC 1.13.11.57). Catalysed by gallate dioxygenase: WI26_29680.

Modules complete in this genome:
* Anthranilate degradation, anthranilate => catechol (M00637)
